Lelliottia_amnigena_S43_bc43_testmultiplegenomes (TheMEMOLab/SalmonMicrobialGenomeAtlas_SMGA): CoA synthesis
Organism: Lelliottia amnigena
12 reactions and 19 genes.

1. 3-methyl-2-oxobutanoate hydroxymethyltransferase, EC 2.1.2.11
   3-methyl-2-oxobutanoate + Water + 5,10-Methylenetetrahydrofolate => 2-Dehydropantoate + 5,6,7,8-Tetrahydrofolate  (cytosol)
   Genes: Lelliottia_amnigena_S43_bc43__testmultiplegenomes.RAST.CDS.5788

2. 2 dehydropantoate 2 reductase
   2-Dehydropantoate + proton + Nicotinamide adenine dinucleotide phosphate - reduced <=> Nicotinamide adenine dinucleotide phosphate + (R)-Pantoate  (cytosol)
   Genes: Lelliottia_amnigena_S43_bc43__testmultiplegenomes.RAST.CDS.2196 or Lelliottia_amnigena_S43_bc43__testmultiplegenomes.RAST.CDS.6109 or Lelliottia_amnigena_S43_bc43__testmultiplegenomes.RAST.CDS.6110 or Lelliottia_amnigena_S43_bc43__testmultiplegenomes.RAST.CDS.2197 or Lelliottia_amnigena_S43_bc43__testmultiplegenomes.RAST.CDS.6111

3. pantothenate synthase, EC 6.3.2.1
   beta-alanine + ATP + (R)-Pantoate => AMP + proton + (R)-Pantothenate + Diphosphate  (cytosol)
   Genes: Lelliottia_amnigena_S43_bc43__testmultiplegenomes.RAST.CDS.5787

4. Pantothenate Kinase, EC 2.7.1.33
   ATP + (R)-Pantothenate => D-4-Phosphopantothenate + ADP + proton  (cytosol)
   Genes: Lelliottia_amnigena_S43_bc43__testmultiplegenomes.RAST.CDS.305 or Lelliottia_amnigena_S43_bc43__testmultiplegenomes.RAST.CDS.306

5. Phosphopantothenate-Cysteine Ligase, EC 6.3.2, 6.3.2.5
   D-4-Phosphopantothenate + ATP + L-cysteine => N-((R)-4-Phosphopantothenoyl)-L-cysteine + AMP + proton + Diphosphate  (cytosol)
   Genes: Lelliottia_amnigena_S43_bc43__testmultiplegenomes.RAST.CDS.498 or Lelliottia_amnigena_S43_bc43__testmultiplegenomes.RAST.CDS.496 or Lelliottia_amnigena_S43_bc43__testmultiplegenomes.RAST.CDS.499 or Lelliottia_amnigena_S43_bc43__testmultiplegenomes.RAST.CDS.497

6. Phosphopantothenoylcysteine Decarboxylase, EC 4.1.1.36
   N-((R)-4-Phosphopantothenoyl)-L-cysteine + proton => Carbon dioxide + Pantetheine 4-phosphate  (cytosol)
   Genes: Lelliottia_amnigena_S43_bc43__testmultiplegenomes.RAST.CDS.496 or Lelliottia_amnigena_S43_bc43__testmultiplegenomes.RAST.CDS.498 or Lelliottia_amnigena_S43_bc43__testmultiplegenomes.RAST.CDS.499 or Lelliottia_amnigena_S43_bc43__testmultiplegenomes.RAST.CDS.497

7. Phosphopantetheine Adenylyltransferase (Ec 2.7.7.3)
   ATP + proton + Pantetheine 4-phosphate => Dephospho-CoA + Diphosphate  (cytosol)
   Genes: Lelliottia_amnigena_S43_bc43__testmultiplegenomes.RAST.CDS.487 or Lelliottia_amnigena_S43_bc43__testmultiplegenomes.RAST.CDS.486

8. Dephospho Coenzyme A Kinase, EC 2.7.1.24
   ATP + Dephospho-CoA => ADP + Coenzyme A + proton  (cytosol)
   Genes: Lelliottia_amnigena_S43_bc43__testmultiplegenomes.RAST.CDS.5713 or Lelliottia_amnigena_S43_bc43__testmultiplegenomes.RAST.CDS.5714

9. ATP:Pantothenate 4-Phosphotransferase
   ATP + pantetheine <=> ADP + proton + Pantetheine 4-phosphate  (cytosol)
   Genes: Lelliottia_amnigena_S43_bc43__testmultiplegenomes.RAST.CDS.306 or Lelliottia_amnigena_S43_bc43__testmultiplegenomes.RAST.CDS.305

10. (R)-4-Phosphopantothenate:L-Cysteine Ligase Ec:6.3.2.5
   D-4-Phosphopantothenate + CTP + L-cysteine => N-((R)-4-Phosphopantothenoyl)-L-cysteine + CMP + proton + Diphosphate  (cytosol)
   Genes: Lelliottia_amnigena_S43_bc43__testmultiplegenomes.RAST.CDS.498 or Lelliottia_amnigena_S43_bc43__testmultiplegenomes.RAST.CDS.496 or Lelliottia_amnigena_S43_bc43__testmultiplegenomes.RAST.CDS.499 or Lelliottia_amnigena_S43_bc43__testmultiplegenomes.RAST.CDS.497

11. acyl-carrier protein synthase, EC 2.7.8.7
   apoprotein + Coenzyme A => acyl carrier protein + proton + adenosine 3,5-bismonophosphate(4-)  (cytosol)
   Genes: Lelliottia_amnigena_S43_bc43__testmultiplegenomes.RAST.CDS.2847

12. [acyl-carrier-protein] phosphodiesterase, EC 3.1.4.14
   acyl carrier protein + Water => apoprotein + proton + Pantetheine 4-phosphate  (cytosol)
   Genes: Lelliottia_amnigena_S43_bc43__testmultiplegenomes.RAST.CDS.6068

Genes: Lelliottia_amnigena_S43_bc43__testmultiplegenomes.RAST.CDS.2847, Lelliottia_amnigena_S43_bc43__testmultiplegenomes.RAST.CDS.6068, Lelliottia_amnigena_S43_bc43__testmultiplegenomes.RAST.CDS.5713, Lelliottia_amnigena_S43_bc43__testmultiplegenomes.RAST.CDS.5714, Lelliottia_amnigena_S43_bc43__testmultiplegenomes.RAST.CDS.2196, Lelliottia_amnigena_S43_bc43__testmultiplegenomes.RAST.CDS.6109, Lelliottia_amnigena_S43_bc43__testmultiplegenomes.RAST.CDS.6110, Lelliottia_amnigena_S43_bc43__testmultiplegenomes.RAST.CDS.2197, Lelliottia_amnigena_S43_bc43__testmultiplegenomes.RAST.CDS.6111, Lelliottia_amnigena_S43_bc43__testmultiplegenomes.RAST.CDS.5788, Lelliottia_amnigena_S43_bc43__testmultiplegenomes.RAST.CDS.5787, Lelliottia_amnigena_S43_bc43__testmultiplegenomes.RAST.CDS.305, Lelliottia_amnigena_S43_bc43__testmultiplegenomes.RAST.CDS.306, Lelliottia_amnigena_S43_bc43__testmultiplegenomes.RAST.CDS.496, Lelliottia_amnigena_S43_bc43__testmultiplegenomes.RAST.CDS.498, Lelliottia_amnigena_S43_bc43__testmultiplegenomes.RAST.CDS.499, Lelliottia_amnigena_S43_bc43__testmultiplegenomes.RAST.CDS.497, Lelliottia_amnigena_S43_bc43__testmultiplegenomes.RAST.CDS.487, Lelliottia_amnigena_S43_bc43__testmultiplegenomes.RAST.CDS.486